A KEGG organism pathway
Organism: Desulforamulus ruminis (Prokaryotes > Bacteria > Clostridia > Desulforamulus)
The steps and any description are KEGG's general ones. This genome's genes are matched to them by orthology.

Reaction sequence 1
1. Phosphatidate => CDP-diacylglycerol. CTP + Phosphatidate <=> Diphosphate + CDP-diacylglycerol (R01799, EC 2.7.7.41). Catalysed by phosphatidate cytidylyltransferase: Desru_1876.
2. CDP-diacylglycerol => Phosphatidylserine. CDP-diacylglycerol + L-Serine <=> CMP + Phosphatidylserine (R01800, EC 2.7.8.8). Catalysed by CDP-diacylglycerol---serine O-phosphatidyltransferase: Desru_2231.
3. Phosphatidylserine => Phosphatidylethanolamine. Phosphatidylserine <=> Phosphatidylethanolamine + CO2 (R02055, EC 4.1.1.65). Catalysed by phosphatidylserine decarboxylase: Desru_3466.

Further reactions
1,2-Diacyl-sn-glycerol => Phosphatidate. ATP + 1,2-Diacyl-sn-glycerol <=> ADP + Phosphatidate (R02240, EC 2.7.1.107). Catalysed by diacylglycerol kinase (ATP): Desru_1152.
Phosphatidylcholine => Choline phosphate + 1,2-Diacyl-sn-glycerol. Phosphatidylcholine + H2O <=> 1,2-Diacyl-sn-glycerol + Choline phosphate (R01312, EC 3.1.4.3). Catalysed by phospholipase C: Desru_0866, Desru_3165.
sn-Glycerol 3-phosphate <=> Glycerone phosphate. sn-Glycerol 3-phosphate + NAD+ <=> Glycerone phosphate + NADH + H+ (R00842, EC 1.1.1.94). Catalysed by glycerol-3-phosphate dehydrogenase (NAD(P)+): Desru_2932.
1-Acyl-sn-glycerol 3-phosphate => Phosphatidate. Phosphatidate + CoA <=> 1-Acyl-sn-glycerol 3-phosphate + Acyl-CoA (R02241, EC 2.3.1.51). Catalysed by 1-acyl-sn-glycerol-3-phosphate acyltransferase: Desru_2951.
sn-Glycerol 3-phosphate <=> Glycerone phosphate. sn-Glycerol 3-phosphate + NADP+ <=> Glycerone phosphate + NADPH + H+ (R00844, EC 1.1.1.94). Catalysed by glycerol-3-phosphate dehydrogenase (NAD(P)+): Desru_2932.
sn-Glycerol 3-phosphate => 1-Acyl-sn-glycerol 3-phosphate. Acyl phosphate + sn-Glycerol 3-phosphate <=> 1-Acyl-sn-glycerol 3-phosphate + Orthophosphate (R12241, EC 2.3.1.275). Catalysed by acyl phosphate:glycerol-3-phosphate acyltransferase: Desru_2933.
Phosphatidylethanolamine => Ethanolamine phosphate + 1,2-Diacyl-sn-glycerol. Phosphatidylethanolamine + H2O <=> 1,2-Diacyl-sn-glycerol + Ethanolamine phosphate (R02052, EC 3.1.4.3). Catalysed by phospholipase C: Desru_0866, Desru_3165.
Ethanolamine <=> Acetaldehyde. Ethanolamine <=> Acetaldehyde + Ammonia (R00749, EC 4.3.1.7). Catalysed by ethanolamine ammonia-lyase large subunit: Desru_2408; ethanolamine ammonia-lyase small subunit: Desru_2407; ethanolamine utilization protein EutA: Desru_2406.
CDP-diacylglycerol => Phosphatidylglycerophosphate. CDP-diacylglycerol + sn-Glycerol 3-phosphate <=> CMP + Phosphatidylglycerophosphate (R01801, EC 2.7.8.5). Catalysed by CDP-diacylglycerol---glycerol-3-phosphate 3-phosphatidyltransferase: Desru_1938.
Phosphatidylglycerol => 1,2-Diacyl-sn-glycerol + 1,2-Diacyl-sn-glycerol. Phosphatidylglycerol + H2O <=> 1,2-Diacyl-sn-glycerol + sn-Glycerol 3-phosphate (R02027, EC 3.1.4.3). Catalysed by phospholipase C: Desru_0866, Desru_3165.
CDP-diacylglycerol + Phosphatidylglycerol => Cardiolipin. Phosphatidylglycerol + CDP-diacylglycerol <=> Cardiolipin + CMP (R02030, EC 2.7.8.41). Catalysed by cardiolipin synthase (CMP-forming): Desru_2553.
Phosphatidylglycerol => Cardiolipin. 2 Phosphatidylglycerol <=> Cardiolipin + Glycerol (R07390, EC 2.7.8.-). Catalysed by cardiolipin synthase A/B: Desru_1113.

Compounds on the reference map, across all species
Acyl-CoA; L-Serine; Acetaldehyde; sn-Glycerol 3-phosphate; Glycerone phosphate; Choline; Phosphatidylcholine; Ethanolamine; CDP-diacylglycerol; CDP-choline; Phosphatidylglycerol; Ethanolamine phosphate; Phosphatidylethanolamine; Phosphatidate; CDP-glycerol; CDP-ethanolamine; Choline phosphate; sn-Glycerol 1-phosphate; 1,2-Diacyl-sn-glycerol; sn-Glycero-3-phosphocholine; 1-Acyl-sn-glycerol 3-phosphate; 1-Phosphatidyl-D-myo-inositol; N-Methylethanolamine phosphate; sn-Glycero-3-phosphoethanolamine; Phosphatidyl-N-methylethanolamine; Acetylcholine; Phosphatidylserine; Acylglycerone phosphate; 1-Acylglycerophosphoinositol; L-Serine-phosphoethanolamine; Phosphatidylglycerophosphate; 2-Acyl-sn-glycerol 3-phosphate; 1-Acyl-sn-glycero-3-phosphocholine; 2-Acyl-sn-glycero-3-phosphocholine; Phosphatidyl-N-dimethylethanolamine; 1-Acyl-sn-glycero-3-phosphoethanolamine; 3-(O-Geranylgeranyl)-sn-glycerol 1-phosphate; 2,3-Bis-(O-geranylgeranyl)-sn-glycerol 1-phosphate; 2-Acyl-sn-glycero-3-phosphoethanolamine; 2-Acyl-sn-glycero-3-phosphoserine; Aminoacyl-phosphatidylglycerol; Cardiolipin; Triethanolamine; Diethanolamine; Phosphodimethylethanolamine; CDP-2,3-bis-(O-geranylgeranyl)-sn-glycerol; 1-Acyl-sn-glycero-3-phosphoserine; 1-Acyl-sn-glycero-3-phosphoglycerol; Monolysocardiolipin; Diacylglycerylhomoserine; Diacylglyceryl-N,N,N-trimethylhomoserine; 2,3-Bis-(O-geranylgeranyl)-sn-glycero-1-phospho-L-serine; 2,3-Bis-(O-phytanyl)-sn-glycerol 1-phosphate; Heptaprenylglyceryl phosphate; Heptaprenylglycerol; Diacetylheptaprenylglycerol

This pathway is Glycerophospholipid metabolism - Desulforamulus ruminis.
KEGG pathway dru00564
Class: Metabolism > Lipid metabolism

Modules complete in this genome
Phosphatidylethanolamine (PE) biosynthesis, PA => PS => PE (M00093)

Related pathways
Glycolysis / Gluconeogenesis; Glycine, serine and threonine metabolism; Glycerolipid metabolism; Inositol phosphate metabolism; Pyruvate metabolism
